Fatty acid biosynthesis in Neotabrizicola shimadae

Class: Lipid metabolism. Proteins placed by automatic annotation (unreviewed entries).

Member: enoyl-[acyl-carrier-protein] reductase (NADH) (EC 1.3.1.9). Genes: JO391_12785 (A0A8G0ZTI9), fabI (JO391_07945, A0A8G0ZWH0), fabI (JO391_00280, A0A8G1EE12)
  a 2,3-saturated acyl-[ACP] + NAD(+) = a (2E)-enoyl-[ACP] + NADH + H(+) [RHEA:10240]
Member: beta-ketoacyl-[acyl-carrier-protein] synthase III (EC 2.3.1.180). Genes: fabH (JO391_02435, A0A8G0ZYD2)
  malonyl-[ACP] + acetyl-CoA + H(+) = 3-oxobutanoyl-[ACP] + CO2 + CoA [RHEA:12080]
Member: 3-hydroxyacyl-[acyl-carrier-protein] dehydratase (EC 4.2.1.59). Genes: fabA (JO391_12775, A0A8G0ZWS3)
  a (3R)-hydroxyacyl-[ACP] = a (2E)-enoyl-[ACP] + H2O [RHEA:13097]
Member: 3-oxoacyl-[acyl-carrier-protein] reductase (EC 1.1.1.100). Genes: fabG (JO391_04940, A0A8G0ZVG4)
  a (3R)-hydroxyacyl-[ACP] + NADP(+) = a 3-oxoacyl-[ACP] + NADPH + H(+) [RHEA:17397]
Member: beta-ketoacyl-[acyl-carrier-protein] synthase I (EC 2.3.1.41); beta-ketoacyl-[acyl-carrier-protein] synthase II (EC 2.3.1.179). Genes: fabF (JO391_04975, A0A8G0ZZ09)
  a fatty acyl-[ACP] + malonyl-[ACP] + H(+) = a 3-oxoacyl-[ACP] + holo-[ACP] + CO2 [RHEA:22836]
  (9Z)-hexadecenoyl-[ACP] + malonyl-[ACP] + H(+) = 3-oxo-(11Z)-octadecenoyl-[ACP] + holo-[ACP] + CO2 [RHEA:55040]
Other members. Genes: acpP (JO391_04945, A0A8G0ZVE0), accB (JO391_07545, A0A8G0ZYQ5), accB (JO391_15490, A0A8G1ECF6)
